3-deoxy-D-manno-octulosonate biosynthesis in Afifella marina DSM 2698

Class: Carbohydrate biosynthesis. Proteins placed by automatic annotation (unreviewed entries).

Sub-pathway: 3-deoxy-D-manno-octulosonate from D-ribulose 5-phosphate
Step 2 of 3: 3-deoxy-8-phosphooctulonate synthase (EC 2.5.1.55). Genes: kdsA (SAMN03080610_02192, A0A1G5NJA3)
  D-arabinose 5-phosphate + phosphoenolpyruvate + H2O = 3-deoxy-alpha-D-manno-2-octulosonate-8-phosphate + phosphate [RHEA:14053]
